Glyoxylate cycle in Cellulomonas gilvus ATCC 13127

Class: Carbohydrate metabolism. Proteins placed by automatic annotation (unreviewed entries).

Sub-pathway: (S)-malate from isocitrate
Step 2 of 2: malate synthase (EC 2.3.3.9). Genes: Celgi_0623 (F8A6T3)
  glyoxylate + acetyl-CoA + H2O = (S)-malate + CoA + H(+) [RHEA:18181]
